AMP biosynthesis via de novo pathway in Salinispira pacifica

Class: Purine metabolism. Proteins placed by automatic annotation (unreviewed entries).

Sub-pathway: AMP from IMP
Step 1 of 2: adenylosuccinate synthase (EC 6.3.4.4). Genes: purA (L21SP2_1843, V5WHD1)
  IMP + L-aspartate + GTP = N(6)-(1,2-dicarboxyethyl)-AMP + GDP + phosphate + 2 H(+) [RHEA:15753]
